Organism: Streptomyces mangrovisoli. Proteins placed by automatic annotation (unreviewed entries).

Sub-pathway: menaquinol from 1,4-dihydroxy-2-naphthoate
Step 2 of 2: demethylmenaquinone methyltransferase (EC 2.1.1.163). Genes: menG (WN71_016625, A0A1J4NWV0)
  a 2-demethylmenaquinol + S-adenosyl-L-methionine = a menaquinol + S-adenosyl-L-homocysteine + H(+) [RHEA:42640]

Not placed at a step:
Member: futalosine hydrolase (EC 3.2.2.26). Genes: mqnB (WN71_000155, A0A1J4P5L2)
  futalosine + H2O = dehypoxanthine futalosine + hypoxanthine [RHEA:25904]
Member: aminodeoxyfutalosine synthase (EC 2.5.1.120). Genes: mqnE (WN71_016530, A0A1J4P030)
  3-[(1-carboxyvinyl)-oxy]benzoate + S-adenosyl-L-methionine + H2O = 6-amino-6-deoxyfutalosine + hydrogencarbonate + L-methionine + H(+) [RHEA:33075]
Member: cyclic dehypoxanthinyl futalosine synthase (EC 1.21.98.1). Genes: mqnC (WN71_016595, A0A1J4NWS0)
  dehypoxanthine futalosine + S-adenosyl-L-methionine = cyclic dehypoxanthinylfutalosinate + 5'-deoxyadenosine + L-methionine + H(+) [RHEA:33083]
Member: 5,8-dihydroxy-2-naphthoate synthase (EC 4.1.99.29). Genes: mqnD (WN71_000150, A0A1J4P7V0)
  cyclic dehypoxanthinylfutalosinate = 1,4-dihydroxy-6-naphthoate + dihydroxyacetone [RHEA:33087]
Member: chorismate dehydratase (EC 4.2.1.151). Genes: mqnA (WN71_016585, A0A1J4NWA9)
  chorismate = 3-[(1-carboxyvinyl)-oxy]benzoate + H2O [RHEA:40051]
Other members. Genes: WN71_031360 (A0A1J4NP49)

Pathway: menaquinone biosynthesis (quinol/quinone metabolism) in Streptomyces mangrovisoli.
